# PGLYRP4
Organism: Homo sapiens
Evidence: text mining, prediction, high-throughput screens or automatic expansion of pathway diagrams; not curated as such by hand
Identifier: Q96LB8
Protein name: Peptidoglycan recognition protein 4

Text-mined or predicted regulation:
1. Transcription factors without a cited paper, each regulates transcription of PGLYRP4: CTCF, E2F1, EGR1, FOS, SOX2, STAT1, TFAP2C [PAZAR, DoRothEA confidence D]; RAD21, TAL1 [ENCODE-proximal]